D-glycero-D-manno-heptose 7-phosphate biosynthesis in Photobacterium galatheae

Class: Carbohydrate biosynthesis. Proteins placed by automatic annotation (unreviewed entries).

Sub-pathway: D-glycero-alpha-D-manno-heptose 7-phosphate and D-glycero-beta-D-manno-heptose 7-phosphate from sedoheptulose 7-phosphate
Step 1 of 1: D-sedoheptulose-7-phosphate isomerase (EC 5.3.1.28). Genes: gmhA (EA58_12885, A0A066RLM8), gmhA (EA58_05115, A0A066RYK8)
  2 D-sedoheptulose 7-phosphate = D-glycero-alpha-D-manno-heptose 7-phosphate + D-glycero-beta-D-manno-heptose 7-phosphate [RHEA:27489]
